D-alanine biosynthesis in Erwinia mallotivora

Class: Amino-acid biosynthesis. Proteins placed by automatic annotation (unreviewed entries).

Sub-pathway: D-alanine from L-alanine
Step 1 of 1: alanine racemase (EC 5.1.1.1). Genes: BG55_00675 (A0A014Q2A7)
  L-alanine = D-alanine [RHEA:20249]
